# RNA processing > mRNA silencing > miRNA pathway > HYL1-interacting scaffold factor (CARP9)

Organism: Phyllostachys edulis
Source: MapMan bin assignment (PLAZA 5.0)

Genes assigned to this bin (2):
- PH02Gene05465
- PH02Gene15288

Identifier: 16.9.2.4
Parent bin: RNA processing > mRNA silencing > miRNA pathway
